Organism: Acidithiobacillus ferrooxidans. Proteins placed by automatic annotation (unreviewed entries).

Sub-pathway: protoheme from protoporphyrin-IX
Step 1 of 1: protoporphyrin ferrochelatase (EC 4.98.1.1); coproporphyrin ferrochelatase (EC 4.99.1.9). Genes: hemH (A4H96_06595, A0A179BJN2), hemH (DN052_07305, A0A2W1KUI7)
  heme b + 2 H(+) = protoporphyrin IX + Fe(2+) [RHEA:22584]
  Fe-coproporphyrin III + 2 H(+) = coproporphyrin III + Fe(2+) [RHEA:49572]

Pathway: protoheme biosynthesis (porphyrin-containing compound metabolism) in Acidithiobacillus ferrooxidans.
